L-methionine biosynthesis via salvage pathway in Nocardia tenerifensis

Class: Amino-acid biosynthesis. Proteins placed by automatic annotation (unreviewed entries).

Sub-pathway: S-methyl-5-thio-alpha-D-ribose 1-phosphate from S-methyl-5'-thioadenosine (phosphorylase route)
Step 1 of 1: S-methyl-5'-thioadenosine phosphorylase (EC 2.4.2.28). Genes: mtnP (DFR70_103299, A0A318K538)
  S-methyl-5'-thioadenosine + phosphate = 5-(methylsulfanyl)-alpha-D-ribose 1-phosphate + adenine [RHEA:11852]

Sub-pathway: L-methionine from S-methyl-5-thio-alpha-D-ribose 1-phosphate
Step 1 of 6: S-methyl-5-thioribose-1-phosphate isomerase (EC 5.3.1.23). Genes: mtnA (DFR70_102738, A0A318KBC2)
  5-(methylsulfanyl)-alpha-D-ribose 1-phosphate = 5-(methylsulfanyl)-D-ribulose 1-phosphate [RHEA:19989]
Step 5 of 6: acireductone dioxygenase (Ni(2+)-requiring) (EC 1.13.11.53); acireductone dioxygenase (Fe(2+)-requiring) (EC 1.13.11.54). Genes: mtnD (DFR70_102737, A0A318KWC1)
  1,2-dihydroxy-5-(methylsulfanyl)pent-1-en-3-one + O2 = 3-(methylsulfanyl)propanoate + CO + formate + 2 H(+) [RHEA:14161]
  1,2-dihydroxy-5-(methylsulfanyl)pent-1-en-3-one + O2 = 4-methylsulfanyl-2-oxobutanoate + formate + 2 H(+) [RHEA:24504]
